Estrogen biosynthesis in Pygocentrus nattereri

Class: Steroid biosynthesis. Proteins placed by automatic annotation (unreviewed entries).

Member: 17beta-estradiol 17-dehydrogenase (EC 1.1.1.62). Genes: HSD17B1 (A0A3B4DEH5)
  17beta-estradiol + NADP(+) = estrone + NADPH + H(+) [RHEA:24616]
  17beta-estradiol + NAD(+) = estrone + NADH + H(+) [RHEA:24612]
